# Protein homeostasis > ubiquitin-proteasome system > ubiquitin-fold protein conjugation > ubiquitin conjugation (ubiquitylation) > ubiquitin-ligase E3 activities > RBR-type E3 ligase activities > E3 ubiquitin ligase (RBR-Helicase)

Organism: Lolium perenne
Source: MapMan bin assignment (PLAZA 5.0)

Genes assigned to this bin (2):
- V3.Lp_chr2_0G4730
- V3.Lp_chr3_0G8552

Identifier: 19.2.2.1.4.4.3
Parent bin: Protein homeostasis > ubiquitin-proteasome system > ubiquitin-fold protein conjugation > ubiquitin conjugation (ubiquitylation) > ubiquitin-ligase E3 activities > RBR-type E3 ligase activities
